# Propanoate metabolism - Candidatus Thiothrix anitrata
KEGG pathway tani00640
Organism: Candidatus Thiothrix anitrata (Prokaryotes > Bacteria > other Gammaproteobacteria > Thiothrix)
Derived from the reference map by orthology, which does not show that the pathway is active here.
Class: Metabolism > Carbohydrate metabolism

## Reactions
Propenoyl-CoA <=> 3-Hydroxypropionyl-CoA. 3-Hydroxypropionyl-CoA <=> Propenoyl-CoA + H2O (R03045, EC 4.2.1.17). Catalysed by 3-hydroxyacyl-CoA dehydrogenase / enoyl-CoA hydratase / 3-hydroxybutyryl-CoA epimerase: J8380_09675.
Oxaloacetate + Propanoyl-CoA <=> 2-Methylcitrate. 2-Methylcitrate + CoA <=> Propanoyl-CoA + Oxaloacetate + H2O (R00931, EC 2.3.3.5). Catalysed by 2-methylcitrate synthase: prpC (J8380_12110).
2-Methylcitrate => 2-Methyl-trans-aconitate. 2-Methylcitrate <=> 2-Methyl-trans-aconitate + H2O (R11263, EC 4.2.1.117). Catalysed by 2-methylcitrate dehydratase (2-methyl-trans-aconitate forming): acnD (J8380_12105).
2-Methyl-trans-aconitate <=> (Z)-But-2-ene-1,2,3-tricarboxylate (R11264, EC 5.3.3.-). Catalysed by 2-methylaconitate isomerase: prpF (J8380_12100).
(2S,3R)-3-Hydroxybutane-1,2,3-tricarboxylate <=> Succinate. (2S,3R)-3-Hydroxybutane-1,2,3-tricarboxylate <=> Pyruvate + Succinate (R00409, EC 4.1.3.30). Catalysed by methylisocitrate lyase: prpB (J8380_12115).
Propanoyl-CoA <=> Propionyladenylate. Propionyladenylate + CoA <=> AMP + Propanoyl-CoA (R00926, EC 6.2.1.1, 6.2.1.17). Catalysed by acetyl-CoA synthetase: acs (J8380_06140); propionyl-CoA synthetase: J8380_12095.
Propionyladenylate <=> Propanoate. ATP + Propanoate <=> Diphosphate + Propionyladenylate (R01354, EC 6.2.1.1, 6.2.1.17). Catalysed by acetyl-CoA synthetase: acs; propionyl-CoA synthetase: J8380_12095.
Propanoyl phosphate <=> Propanoyl-CoA. Propanoyl-CoA + Orthophosphate <=> Propanoyl phosphate + CoA (R00921, EC 2.3.1.8). Catalysed by phosphate acetyltransferase: pta (J8380_12665).
Enzyme N6-(dihydrolipoyl)lysine => Enzyme N6-(lipoyl)lysine. Enzyme N6-(dihydrolipoyl)lysine + NAD+ <=> Enzyme N6-(lipoyl)lysine + NADH + H+ (R07618, EC 1.8.1.4). Catalysed by dihydrolipoyl dehydrogenase: lpdA (J8380_10150), lpdA (J8380_10925).
Propanoate <=> Propanoyl phosphate. ATP + Propanoate <=> ADP + Propanoyl phosphate (R01353, EC 2.7.2.1). Catalysed by acetate kinase: J8380_12670.
Propenoyl-CoA => Propanoyl-CoA. Propanoyl-CoA + NADP+ <=> Propenoyl-CoA + NADPH + H+ (R00919, EC 1.3.1.-). Catalysed by acrylyl-CoA reductase (NADPH): J8380_03540.
Acetyl-CoA => Malonyl-CoA. ATP + Acetyl-CoA + HCO3- <=> ADP + Orthophosphate + Malonyl-CoA (R00742, EC 6.4.1.2). Catalysed by acetyl-CoA carboxylase, biotin carboxylase subunit: accC (J8380_11450); acetyl-CoA carboxylase carboxyl transferase subunit alpha: J8380_13475; acetyl-CoA carboxylase carboxyl transferase subunit beta: J8380_09100; acetyl-CoA carboxylase biotin carboxyl carrier protein: J8380_11455.
Succinate <=> Succinyl-CoA. ATP + Succinate + CoA <=> ADP + Orthophosphate + Succinyl-CoA (R00405, EC 6.2.1.5). Catalysed by succinyl-CoA synthetase alpha subunit: sucD (J8380_10160); succinyl-CoA synthetase beta subunit: sucC (J8380_10155).
